L-tryptophan biosynthesis in Phormidium nigroviride PCC 7112

Class: Amino-acid biosynthesis. Proteins placed by automatic annotation (unreviewed entries).

Sub-pathway: L-tryptophan from chorismate
Step 1 of 5: anthranilate synthase (EC 4.1.3.27). Genes: trpE (Osc7112_5845, K9VPR4)
  chorismate + L-glutamine = anthranilate + pyruvate + L-glutamate + H(+) [RHEA:21732]
Step 2 of 5: anthranilate phosphoribosyltransferase (EC 2.4.2.18). Genes: trpD (Osc7112_2948, K9VGX6)
  N-(5-phospho-beta-D-ribosyl)anthranilate + diphosphate = 5-phospho-alpha-D-ribose 1-diphosphate + anthranilate [RHEA:11768]
Step 3 of 5: phosphoribosylanthranilate isomerase (EC 5.3.1.24). Genes: trpF (Osc7112_3433, K9VJV8)
  N-(5-phospho-beta-D-ribosyl)anthranilate = 1-(2-carboxyphenylamino)-1-deoxy-D-ribulose 5-phosphate [RHEA:21540]
Step 4 of 5: indole-3-glycerol-phosphate synthase (EC 4.1.1.48). Genes: trpC (Osc7112_6152, K9VQH1)
  1-(2-carboxyphenylamino)-1-deoxy-D-ribulose 5-phosphate + H(+) = (1S,2R)-1-C-(indol-3-yl)glycerol 3-phosphate + CO2 + H2O [RHEA:23476]
Step 5 of 5: tryptophan synthase (EC 4.2.1.20). Genes: trpB (Osc7112_3454, K9VKP8), trpA (Osc7112_5960, K9VSG5)
  (1S,2R)-1-C-(indol-3-yl)glycerol 3-phosphate + L-serine = D-glyceraldehyde 3-phosphate + L-tryptophan + H2O [RHEA:10532]
